Phospholipid metabolism in Caldicellulosiruptor acetigenus I77R1B

Class: Lipid metabolism. Proteins placed by automatic annotation (unreviewed entries).

Member: acyl phosphate:glycerol-3-phosphate acyltransferase (EC 2.3.1.275). Genes: plsY (Calkr_1964, E4S4U1), plsY (Calkr_0144, E4S6F8)
  an acyl phosphate + sn-glycerol 3-phosphate = a 1-acyl-sn-glycero-3-phosphate + phosphate [RHEA:34075]
Member: phosphate acyltransferase (EC 2.3.1.274). Genes: plsX (Calkr_1136, E4S6M9)
  a fatty acyl-[ACP] + phosphate = an acyl phosphate + holo-[ACP] [RHEA:42292]
